edn2
Organism: Danio rerio

Receptors in cell-cell communication lists:
1. ednraa: listed by CellChatDB, ConnectomeDB2025; EDN signalling; secreted signaling; KEGG: mmu04080; inferred from the human pair; PMID 9082970
2. ednrba: listed by CellChatDB, ConnectomeDB2025; EDN signalling; secreted signaling; KEGG: mmu04080; inferred from the human pair; PMID 2175397
3. ednrab: listed by CellChatDB; EDN signalling; secreted signaling; KEGG: mmu04080